Cofactor and Prosthetic Group Biosynthesis in Balneola vulgaris DSM 17893
Subsystem of EMBL GEMs Balneola vulgaris DSM 17893, a genome-scale metabolic model of Balneola vulgaris DSM 17893. It holds 101 reactions and 88 genes.
The model file names no subsystems; reactions are grouped by the subsystem or pathway that their identifiers have in BiGG, VMH, KEGG or MetaCyc, so a group may be only a fragment of its pathway.

- Chorismate + L-Glutamine → 4-amino-4-deoxychorismate + L-Glutamate in the cytosol. 4-amino-4-deoxychorismate synthase (EC 2.6.1.85), encoded by WP_018126576.1 and WP_018126975.1.
- 4-amino-4-deoxychorismate → 4-Aminobenzoate + H+ + Pyruvate in the cytosol. 4-aminobenzoate synthase (EC 4.1.3.38), encoded by WP_018126193.1 or WP_018126453.1.
- 4-Aminobenzoate + 6-hydroxymethyl-dihydropterin pyrophosphate → Dihydropteroate + Diphosphate in the cytosol. Dihydropteroate synthase (EC 2.5.1.15), encoded by WP_018127335.1.
- ATP + Dihydropteroate + L-Glutamate → ADP + 7,8-Dihydrofolate + H+ + Phosphate in the cytosol. Dihydrofolate synthase (EC 6.3.2.17), encoded by WP_018126194.1 or WP_018127335.1.
- 7,8-Dihydrofolate + H+ + Nicotinamide adenine dinucleotide phosphate - reduced ⇌ Nicotinamide adenine dinucleotide phosphate + 5,6,7,8-Tetrahydrofolate in the cytosol. Dihydrofolate reductase (EC 1.5.1.3), encoded by WP_018126295.1 or WP_018127147.1.
- Glyceraldehyde 3-phosphate + H+ + Pyruvate → CO2 + 1-deoxy-D-xylulose 5-phosphate in the cytosol. 1-deoxy-D-xylulose 5-phosphate synthase (EC 2.2.1.7), encoded by WP_018128132.1.
- 1-deoxy-D-xylulose 5-phosphate + H+ + Nicotinamide adenine dinucleotide phosphate - reduced → 2-C-methyl-D-erythritol 4-phosphate + Nicotinamide adenine dinucleotide phosphate in the cytosol. 1-deoxy-D-xylulose reductoisomerase (EC 1.1.1.267), encoded by WP_018126591.1.
- 2-C-methyl-D-erythritol 4-phosphate + CTP + H+ → 4-(cytidine 5'-diphospho)-2-C-methyl-D-erythritol + Diphosphate in the cytosol. 2-C-methyl-D-erythritol 4-phosphate cytidylyltransferase (EC 2.7.7.60), encoded by WP_018128566.1.
- 4-(cytidine 5'-diphospho)-2-C-methyl-D-erythritol + ATP → 2-phospho-4-(cytidine 5'-diphospho)-2-C-methyl-D-erythritol + ADP + H+ in the cytosol. 4-(cytidine 5'-diphospho)-2-C-methyl-D-erythritol kinase (EC 2.7.1.148), encoded by WP_018127509.1.
- 2-phospho-4-(cytidine 5'-diphospho)-2-C-methyl-D-erythritol → 2-C-methyl-D-erythritol 2,4-cyclodiphosphate + CMP in the cytosol. 2-C-methyl-D-erythritol 2,4-cyclodiphosphate synthase (EC 4.6.1.12), encoded by WP_018128567.1.
- 2-C-methyl-D-erythritol 2,4-cyclodiphosphate + Nicotinamide adenine dinucleotide - reduced → 1-hydroxy-2-methyl-2-(E)-butenyl 4-diphosphate + H2O + Nicotinamide adenine dinucleotide in the cytosol. 2C-methyl-D-erythritol 2,4 cyclodiphosphate dehydratase, encoded by WP_018126191.1.
- H+ + 1-hydroxy-2-methyl-2-(E)-butenyl 4-diphosphate + Nicotinamide adenine dinucleotide - reduced → Dimethylallyl diphosphate + H2O + Nicotinamide adenine dinucleotide in the cytosol. 1-hydroxy-2-methyl-2-(E)-butenyl 4-diphosphate reductase (dmpp) (EC 1.17.1.2), encoded by WP_018126894.1.
- Dimethylallyl diphosphate + Isopentenyl diphosphate → Geranyl diphosphate + Diphosphate in the cytosol. Dimethylallyltranstransferase (EC 2.5.1.1), encoded by WP_018126281.1 or WP_018126427.1.
- Geranyl diphosphate + Isopentenyl diphosphate → Farnesyl diphosphate + Diphosphate in the cytosol. Geranyltranstransferase (EC 2.5.1.10), encoded by WP_018126281.1 or WP_018126327.1 or WP_018126427.1.
- Farnesyl diphosphate + 5 Isopentenyl diphosphate → All-trans-Octaprenyl diphosphate + 5 Diphosphate in the cytosol. Octaprenyl pyrophosphate synthase (EC 2.5.1.90), encoded by WP_018126281.1.
- 1,4-Dihydroxy-2-naphthoate + All-trans-Octaprenyl diphosphate → 2-Demethylmenaquinone 8 + CO2 + H+ + Diphosphate in the cytosol. 1,4-dihydroxy-2-naphthoate octaprenyltransferase, encoded by WP_018127725.1.
- 2-Demethylmenaquinone 8 + S-Adenosyl-L-methionine → S-Adenosyl-L-homocysteine + H+ + Menaquinone 8 in the cytosol. S-adenosylmethione:2-demethylmenaquinone methyltransferase, encoded by WP_018127868.1.
- 1,4-Dihydroxy-2-naphthoate + H+ + All-trans-Octaprenyl diphosphate → 2-Demethylmenaquinol 8 + CO2 + Diphosphate in the cytosol. 1,4-dihydroxy-2-naphthoate octaprenyltransferase (EC 2.5.1.74), encoded by WP_018127725.1.
- 2-Demethylmenaquinol 8 + S-Adenosyl-L-methionine → S-Adenosyl-L-homocysteine + H+ + Menaquinol 8 in the cytosol. S-adenosylmethione:2-demthylmenaquinole methyltransferase (menaquinone 8) (EC 2.1.1.163), encoded by WP_018127868.1.
- Farnesyl diphosphate + 8 Isopentenyl diphosphate → 8 Diphosphate + Undecaprenyl diphosphate in the cytosol. Undecaprenyl diphosphate synthase (EC 2.5.1, 2.5.1.31, 2.5.1.), encoded by WP_018127807.1.
- Isopentenyl diphosphate ⇌ Dimethylallyl diphosphate in the cytosol. Isopentenyl-diphosphate D-isomerase (EC 5.3.3.2), encoded by WP_018126428.1.
- H+ + 1-hydroxy-2-methyl-2-(E)-butenyl 4-diphosphate + Nicotinamide adenine dinucleotide - reduced → H2O + Isopentenyl diphosphate + Nicotinamide adenine dinucleotide in the cytosol. 1-hydroxy-2-methyl-2-(E)-butenyl 4-diphosphate reductase (ipdp) (EC 1.17.1.2), encoded by WP_018126894.1.
- 1-deoxy-D-xylulose 5-phosphate + Nicotinamide adenine dinucleotide + O-Phospho-4-hydroxy-L-threonine → CO2 + H+ + 2 H2O + Nicotinamide adenine dinucleotide - reduced + Pyridoxine 5'-phosphate + Phosphate in the cytosol. Pyridoxine 5'-phosphate synthase, encoded by WP_018126528.1 and WP_018127229.1.
- O2 + Pyridoxine 5'-phosphate → Hydrogen peroxide + Pyridoxal 5'-phosphate in the cytosol. Pyridoxine 5'-phosphate oxidase (EC 1.4.3.5), encoded by WP_018127001.1 or WP_051069997.1.
- D-Alanine + Pyridoxal 5'-phosphate → Pyridoxamine 5'-phosphate + Pyruvate in the cytosol. D-alanine transaminase, encoded by WP_018126223.1.
- H2O + Pyridoxamine 5'-phosphate → Phosphate + Pyridoxamine in the cytosol. Hypothetical enyme (EC 3.1.3.74), encoded by WP_018126497.1.
- H2O + O2 + Pyridoxamine 5'-phosphate → Hydrogen peroxide + Ammonium + Pyridoxal 5'-phosphate in the cytosol. Pyridoxamine 5'-phosphate oxidase (EC 1.4.3.5), encoded by WP_018127001.1 or WP_051069997.1.
- L-Alanine + Pyridoxal 5'-phosphate → Pyridoxamine 5'-phosphate + Pyruvate in the cytosol. Alanine transaminase, encoded by WP_018126223.1.
- H2O + Pyridoxal 5'-phosphate → Phosphate + Pyridoxal in the cytosol. Pyridoxal 5-phosphate phosphatase (EC 3.1.3.74), encoded by WP_018126497.1.
- ATP + Pyridoxal → ADP + H+ + Pyridoxal 5'-phosphate in the cytosol. Pyridoxal kinase (EC 2.7.1.35), no gene assigned.
- H2O + Pyridoxine 5'-phosphate → Phosphate + Pyridoxine in the cytosol. Pyridoxine 5-phosphate phosphatase (EC 3.1.3.74), encoded by WP_018126497.1.
- ATP + L-Glutamate + TRNA (Glu) → AMP + L-Glutamyl-tRNA(Glu) + Diphosphate in the cytosol. Glutamyl-tRNA synthetase (EC 6.1.1.24), encoded by WP_018127273.1.
- L-Glutamyl-tRNA(Glu) + H+ + Nicotinamide adenine dinucleotide phosphate - reduced → L-Glutamate 1-semialdehyde + Nicotinamide adenine dinucleotide phosphate + TRNA (Glu) in the cytosol. Glutamyl-tRNA reductase (EC 1.2.1.70), encoded by WP_040368335.1.
- L-Glutamate 1-semialdehyde ⇌ 5-Amino-4-oxopentanoate in the cytosol. Glutamate-1-semialdehyde aminotransferase (EC 5.4.3.8), encoded by WP_018127598.1.
- 2 5-Amino-4-oxopentanoate → H+ + 2 H2O + Porphobilinogen in the cytosol. Porphobilinogen synthase (EC 4.2.1.24), encoded by WP_018127597.1.
- H2O + 4 Porphobilinogen → Hydroxymethylbilane + 4 Ammonium in the cytosol. Hydroxymethylbilane synthase (EC 4.3.1.8), encoded by WP_018127593.1.
- Hydroxymethylbilane → H2O + Uroporphyrinogen III in the cytosol. Uroporphyrinogen-III synthase (EC 4.2.1.75), encoded by WP_018127594.1.
- 4 H+ + Uroporphyrinogen III → 4 CO2 + Coproporphyrinogen III in the cytosol. Uroporphyrinogen decarboxylase (uroporphyrinogen III) (EC 4.1.1.37), encoded by WP_018127595.1.
- Coproporphyrinogen III + 2 H+ + O2 → 2 CO2 + 2 H2O + Protoporphyrinogen IX in the cytosol. Coproporphyrinogen oxidase (O2 required) (EC 1.3.3.3), encoded by WP_018127596.1 or WP_026167329.1.
- 1.5 O2 + Protoporphyrinogen IX → 3 H2O + Protoporphyrin in the cytosol. Protoporphyrinogen oxidase (aerobic) (EC 1.3.3.4), encoded by WP_018128532.1.
- Fe2+ + Protoporphyrin → 2 H+ + Protoheme in the cytosol. Ferrochelatase (EC 4.99.1.1), encoded by WP_018127590.1.
- L-Glutamate + 2-Oxo-3-hydroxy-4-phosphobutanoate ⇌ 2-Oxoglutarate + O-Phospho-4-hydroxy-L-threonine in the cytosol. O-Phospho-4-hydroxy-L-threonine:2-oxoglutarate aminotransferase (EC 2.6.1.52), encoded by WP_018128417.1.
- L-Aspartate + H+ → Beta-Alanine + CO2 in the cytosol. Aspartate 1-decarboxylase (EC 4.1.1.15), encoded by WP_018127603.1 or WP_051069963.1.
- Beta-Alanine + ATP + (R)-Pantoate → AMP + H+ + (R)-Pantothenate + Diphosphate in the cytosol. Pantothenate synthase (EC 6.3.2.1), encoded by WP_018126895.1 or WP_018127430.1.
- ATP + (R)-Pantothenate → D-4'-Phosphopantothenate + ADP + H+ in the cytosol. Pantothenate kinase (EC 2.7.1.33), encoded by WP_018127837.1 or WP_018127838.1.
- D-4'-Phosphopantothenate + CTP + L-Cysteine → N-((R)-4-Phosphopantothenoyl)-L-cysteine + CMP + H+ + Diphosphate in the cytosol. Phosphopantothenate-cysteine ligase (EC 6.3.2.5), encoded by WP_018127861.1.
- N-((R)-4-Phosphopantothenoyl)-L-cysteine + H+ → CO2 + Pantetheine 4'-phosphate in the cytosol. Phosphopantothenoylcysteine decarboxylase (EC 4.1.1.36), encoded by WP_018127861.1.
- ATP + H+ + Pantetheine 4'-phosphate → Dephospho-CoA + Diphosphate in the cytosol. Pantetheine-phosphate adenylyltransferase (EC 2.7.7.3), encoded by WP_026167228.1.
- ATP + Dephospho-CoA → ADP + Coenzyme A + H+ in the cytosol. Dephospho-CoA kinase (EC 2.7.1.24), encoded by WP_018126646.1.
- L-Aspartate + O2 → H+ + Hydrogen peroxide + Iminoaspartate in the cytosol. L-aspartate oxidase (EC 1.4.3.16), no gene assigned.
- Dihydroxyacetone phosphate + Iminoaspartate → 2 H2O + Phosphate + Quinolinate in the cytosol. Quinolinate synthase (EC 2.5.1.72), encoded by WP_018128356.1.
- 2 H+ + 5-Phospho-alpha-D-ribose 1-diphosphate + Quinolinate → CO2 + Nicotinate D-ribonucleotide + Diphosphate in the cytosol. Nicotinate-nucleotide diphosphorylase (carboxylating) (EC 2.4.2.19), encoded by WP_018128355.1.
- L-Cysteine + Dethiobiotin → L-Alanine + Biotin + 2 H+ in the cytosol. Biotin synthase (ala-L producing), encoded by WP_018126511.1.
- Dethiobiotin + 2 Sulfur ⇌ Biotin + Hydrogen sulfide in the cytosol. Biotin synthase (EC 2.8.1.6), no gene assigned.
- S-Adenosyl-L-methionine + Dethiobiotin + Sulfur → Biotin + 5'-Deoxyadenosine + H+ + L-Methionine in the cytosol. Biotin synthase (EC 2.8.1.6), encoded by WP_018126511.1.
- 5'-Deoxyadenosine + H2O → 5'-deoxyribose + Adenine in the cytosol. 5'-deoxyadenosine nuclosidase, no gene assigned.
- D-Ribulose 5-phosphate → 3,4-dihydroxy-2-butanone 4-phosphate + Formate + H+ in the cytosol. 3,4-Dihydroxy-2-butanone-4-phosphate synthase (EC 4.1.99.12), encoded by WP_018127368.1.
- 4-(1-D-Ribitylamino)-5-aminouracil + 3,4-dihydroxy-2-butanone 4-phosphate → 6,7-Dimethyl-8-(1-D-ribityl)lumazine + 2 H2O + Phosphate in the cytosol. Riboflavin synthase (EC 2.5.1.78), encoded by WP_018127808.1 or WP_018128318.1.
- 2 6,7-Dimethyl-8-(1-D-ribityl)lumazine → 4-(1-D-Ribitylamino)-5-aminouracil + Riboflavin in the cytosol. Riboflavin synthase (EC 2.5.1.9), encoded by WP_018127808.1.
- ATP + Riboflavin → ADP + FMN + H+ in the cytosol. Riboflavin kinase (EC 2.7.1.26), encoded by WP_018126638.1.
- ATP + FMN + H+ → Flavin adenine dinucleotide oxidized + Diphosphate in the cytosol. FMN adenylyltransferase (EC 2.7.7.2), encoded by WP_018126638.1.
- D-Erythrose 4-phosphate + H2O + Nicotinamide adenine dinucleotide ⇌ 4-Phospho-D-erythronate + 2 H+ + Nicotinamide adenine dinucleotide - reduced in the cytosol. Erythrose 4-phosphate dehydrogenase (EC 1.2.1.72), no gene assigned.
- 4-Phospho-D-erythronate + Nicotinamide adenine dinucleotide ⇌ H+ + Nicotinamide adenine dinucleotide - reduced + 2-Oxo-3-hydroxy-4-phosphobutanoate in the cytosol. Erythronate 4-phosphate (4per) dehydrogenase (EC 1.1.1.290), encoded by WP_018127200.1 or WP_051069980.1.
- ATP + GDP → AMP + H+ + Guanosine 3',5'-bis(diphosphate) in the cytosol. GDP diphosphokinase (EC 2.7.6.5), encoded by WP_018127975.1.
- H2O + Guanosine 3',5'-bis(diphosphate) → GDP + Diphosphate in the cytosol. Guanosine-3',5'-bis(diphosphate) 3'-diphosphatase (EC 3.1.7.2), encoded by WP_018126784.1 or WP_018127649.1.
- Oxidized glutathione + H+ + Nicotinamide adenine dinucleotide phosphate - reduced ⇌ 2 Reduced glutathione + Nicotinamide adenine dinucleotide phosphate in the cytosol. Glutathione oxidoreductase (EC 1.8.1.7), no gene assigned.
- Reduced glutathione + H2O → Cys-Gly + L-Glutamate in the periplasm. Glutathione hydralase (periplasmic) (EC 3.4.19, 3.4.19.13), encoded by WP_018127636.1.
- GTP + H2O → 2-Amino-4-hydroxy-6-(erythro-1,2,3-trihydroxypropyl)dihydropteridine triphosphate + Formate + H+ in the cytosol. GTP cyclohydrolase I (EC 3.5.4.16), encoded by WP_018126864.1 or WP_018127691.1.
- 2-Amino-4-hydroxy-6-(erythro-1,2,3-trihydroxypropyl)dihydropteridine triphosphate + H2O → Dihydroneopterin monophosphate + H+ + Diphosphate in the cytosol. Dihydroneopterin triphosphate pyrophosphatase (EC 3.6.1.67), encoded by WP_018126958.1 or WP_018127482.1 or WP_018128294.1.
- Dihydroneopterin monophosphate + H2O → Dihydroneopterin + Phosphate in the cytosol. Dihydroneopterin monophosphate dephosphorylase (EC 3.6.1.-), encoded by WP_018128294.1.
- Dihydroneopterin ⇌ 6-hydroxymethyl dihydropterin + Glycolaldehyde in the cytosol. Dihydroneopterin aldolase reversible (EC 4.1.2.25), encoded by WP_018128530.1.
- 6-hydroxymethyl dihydropterin + ATP → 6-hydroxymethyl-dihydropterin pyrophosphate + AMP + H+ in the cytosol. 6-hydroxymethyl-dihydropterin pyrophosphokinase (EC 2.7.6.3), encoded by WP_018128529.1.
- GTP + 3 H2O → 2,5-Diamino-6-(ribosylamino)-4-(3H)-pyrimidinone 5'-phosphate + Formate + 2 H+ + Diphosphate in the cytosol. GTP cyclohydrolase II (25drapp) (EC 3.5.4.25), encoded by WP_018127368.1.
- 2,5-Diamino-6-(ribosylamino)-4-(3H)-pyrimidinone 5'-phosphate + H+ + H2O → 5-Amino-6-(5'-phosphoribosylamino)uracil + Ammonium in the cytosol. Diaminohydroxyphosphoribosylaminopryrimidine deaminase (25drapp) (EC 3.5.4.26), encoded by WP_018128319.1.
- 5-Amino-6-(5'-phosphoribosylamino)uracil + H+ + Nicotinamide adenine dinucleotide phosphate - reduced → 5-Amino-6-(5'-phosphoribitylamino)uracil + Nicotinamide adenine dinucleotide phosphate in the cytosol. 5-amino-6-(5-phosphoribosylamino)uracil reductase (EC 1.1.1.193), encoded by WP_018128319.1 or (WP_018127808.1 and WP_018128318.1).
- 5-Amino-6-(5'-phosphoribitylamino)uracil + H2O → 4-(1-D-Ribitylamino)-5-aminouracil + Phosphate in the cytosol. Pyrimidine phosphatase (EC 3.1.3.-), encoded by WP_018127808.1 and WP_018128318.1.
- ATP + GTP → AMP + Guanosine 3'-diphosphate 5'-triphosphate + H+ in the cytosol. GTP diphosphokinase (EC 2.7.6.5), encoded by WP_018127975.1.
- Guanosine 3'-diphosphate 5'-triphosphate + H2O → GTP + Diphosphate in the cytosol. Guanosine 3'-diphosphate 5'-triphosphate 3'-diphosphatase (EC 3.1.7.2), encoded by WP_018126784.1.
- Chorismate ⇌ Isochorismate in the cytosol. Isochorismate synthase (EC 5.4.4.2), encoded by WP_018127710.1.
- H+ + Octanoyl-ACP (n-C8:0ACP) → Acyl carrier protein + Octanoate (protein bound) in the cytosol. Lipoyl(octanoyl) transferase, encoded by WP_018128173.1.
- [4Fe-4S] iron-sulfur cluster + 2 S-Adenosyl-L-methionine + H+ + Nicotinamide adenine dinucleotide + Octanoate (protein bound) → [2Fe-2S] iron-sulfur cluster + 2 5'-Deoxyadenosine + 2 Fe2+ + Lipoate (protein bound) + 2 L-Methionine + Nicotinamide adenine dinucleotide - reduced in the cytosol. Lipoate synthase, encoded by WP_018128172.1.
- [2Fe-2S] iron-sulfur cluster + S-Adenosyl-L-methionine + Dethiobiotin → [2Fe-1S] desulfurated iron-sulfur cluster + Biotin + 5'-Deoxyadenosine + H+ + L-Methionine in the cytosol. Biotin synthase, encoded by WP_018126511.1.
- [2Fe-1S] desulfurated iron-sulfur cluster + IscS with bound sulfur + IscU scaffold protein → 4 H+ + IscS sulfur acceptor protein + IscU with bound [2Fe-2S] cluster in the cytosol. ISC [2Fe-2S] regeneration, no gene assigned.
- L-Cysteine + IscS sulfur acceptor protein → L-Alanine + IscS with bound sulfur in the cytosol. ISC Cysteine desulfuration, encoded by WP_018127739.1.
- 4 H+ + IscU with bound [2Fe-2S] cluster → [2Fe-2S] iron-sulfur cluster + IscU scaffold protein in the cytosol. ISC [2Fe-2S] Transfer, no gene assigned.
- [2Fe-1S] desulfurated iron-sulfur cluster + ATP + H2O + SufBCD scaffold complex + SufSE with bound sulfur → ADP + 5 H+ + Phosphate + SufBCD with bound [2Fe-2S] cluster + SufSE sulfur acceptor complex in the cytosol. SUF [2Fe-2S] regeneration, encoded by WP_018126433.1 and WP_018126434.1 and WP_018126435.1 and WP_018126436.1 and WP_018127327.1.
- ATP + Flavin adenine dinucleotide reduced + 2 Fe2+ + H2O + SufBCD with bound [2Fe-2S] cluster + 2 SufSE with bound sulfur → ADP + Flavin adenine dinucleotide oxidized + 7 H+ + Phosphate + SufBCD with two bound [2Fe-2S] clusters + 2 SufSE sulfur acceptor complex in the cytosol. SUF [2Fe-2S] Synthesis II, no gene assigned.
- Flavin adenine dinucleotide reduced + 2 H+ + SufBCD with two bound [2Fe-2S] clusters → Flavin adenine dinucleotide oxidized + SufBCD with bound [4Fe-4S] cluster in the cytosol. SUF [4Fe-4S] Reduction, encoded by WP_018126434.1 and WP_018126435.1 and WP_018126436.1.
- 4 H+ + SufBCD with bound [4Fe-4S] cluster → [4Fe-4S] iron-sulfur cluster + SufBCD scaffold complex in the cytosol. SUF [4Fe-4S] Transfer, no gene assigned.
- L-Cysteine + SufSE sulfur acceptor complex → L-Alanine + SufSE with bound sulfur in the cytosol. SUF Cysteine desulfuration, encoded by (WP_018126433.1 and WP_018127327.1) or (WP_018127327.1 and WP_018127845.1).
- 3-Methyl-2-oxobutanoate + H2O + 5,10-Methylenetetrahydrofolate → 2-Dehydropantoate + 5,6,7,8-Tetrahydrofolate in the cytosol. 3-methyl-2-oxobutanoate hydroxymethyltransferase (EC 2.1.2.11), encoded by WP_018127866.1.
- 2-Dehydropantoate + H+ + Nicotinamide adenine dinucleotide phosphate - reduced → Nicotinamide adenine dinucleotide phosphate + (R)-Pantoate in the cytosol. 2-dehydropantoate 2-reductase (EC 1.1.1.169), no gene assigned.
- H2O + Nicotinamide adenine dinucleotide → AMP + 2 H+ + NMN in the cytosol. NAD diphosphatase (EC 3.6.1.9), encoded by WP_018127873.1.
- ATP + H+ + NMN → Nicotinamide adenine dinucleotide + Diphosphate in the cytosol. Nicotinamide-nucleotide adenylyltransferase (EC 2.7.7.18), encoded by WP_018126425.1.
- ATP + Nicotinamide adenine dinucleotide → ADP + H+ + Nicotinamide adenine dinucleotide phosphate in the cytosol. NAD kinase (EC 2.7.1.23), encoded by WP_018128305.1.
- H2O + Nicotinamide → Nicotinate + Ammonium in the cytosol. Nicotinamidase (EC 3.5.1.19), no gene assigned.
- 2-Succinyl-6-hydroxy-2,4-cyclohexadiene-1-carboxylate → H2O + O-Succinylbenzoate in the cytosol. O-succinylbenzoate-CoA synthase (EC 4.2.1.113), encoded by WP_018127726.1.
- ATP + Coenzyme A + O-Succinylbenzoate → AMP + Diphosphate + O-Succinylbenzoyl-CoA in the cytosol. O-succinylbenzoate-CoA ligase (EC 6.2.1.26), encoded by WP_018127727.1.
- O-Succinylbenzoyl-CoA → Coenzyme A + 1,4-Dihydroxy-2-naphthoate in the cytosol. Naphthoate synthase (EC 4.1.3.36), encoded by WP_018127713.1.
- ATP + Thiamin → ADP + H+ + Thiamin monophosphate in the cytosol. Thiamine kinase (EC 2.7.1.89), no gene assigned.
- ATP + Thiamin monophosphate → ADP + Thiamine diphosphate in the cytosol. Thiamine-phosphate kinase (EC 2.7.4.16), encoded by WP_018126869.1.

Genes: WP_018126193.1, WP_018126453.1, WP_018126576.1, WP_018126975.1, WP_018126223.1, WP_018127868.1, WP_018128319.1, WP_018127808.1, WP_018128318.1, WP_018127603.1, WP_051069963.1, WP_018126511.1, WP_018127509.1, WP_018127596.1, WP_026167329.1, WP_018127368.1, WP_018126295.1, WP_018127147.1, WP_018126194.1, WP_018127335.1, WP_018127725.1, WP_018128530.1, WP_018126281.1, WP_018126427.1, WP_018126894.1, WP_018128294.1, WP_018126958.1, WP_018127482.1, WP_018126646.1, WP_018126591.1, WP_018128132.1, WP_018127590.1, WP_018126638.1, WP_018127598.1, WP_018127975.1, WP_018126784.1, WP_040368335.1, WP_018127273.1, WP_018126327.1, WP_018127636.1, WP_018126864.1, WP_018127691.1, WP_018127593.1, WP_018128529.1, WP_018126497.1, WP_018127710.1, WP_018127739.1, WP_018126428.1, WP_018128173.1, WP_018128172.1, WP_018126191.1, WP_018128567.1, WP_018128566.1, WP_018127866.1, WP_018127873.1, WP_018128305.1, WP_018126425.1, WP_018128355.1, WP_018127713.1, WP_018128417.1, WP_018126895.1, WP_018127430.1, WP_018127001.1, WP_051069997.1, WP_018126528.1, WP_018127229.1, WP_018127200.1, WP_051069980.1, WP_018127837.1, WP_018127838.1, WP_018127597.1, WP_018127861.1, WP_018127649.1, WP_018128532.1, WP_026167228.1, WP_018128356.1, WP_018126433.1, WP_018126434.1, WP_018126435.1, WP_018126436.1, WP_018127327.1, WP_018127845.1, WP_018127727.1, WP_018127726.1, WP_018126869.1, WP_018127807.1, WP_018127594.1, WP_018127595.1